# Cell wall organisation > hemicellulose > heteromannan > biosynthesis > galactoglucomannan galactosyltransferase (MUCI10)

Organism: Digitaria exilis
Source: MapMan bin assignment (PLAZA 5.0)

Genes assigned to this bin (4):
- Dexi8A01G0011800
- Dexi1A01G0025770
- Dexi8A01G0011760
- Dexi8A01G0011750

Identifier: 21.2.3.1.3
Parent bin: Cell wall organisation > hemicellulose > heteromannan > biosynthesis
